Lysine biosynthesis in Corynebacterium pacaense
Subsystem of 1816684.3 (emmamglass/ProbioticsAndWomensHealth), a genome-scale metabolic model of Corynebacterium pacaense. It holds 11 reactions and 27 genes.
The model file names no subsystems; reactions are grouped by the subsystem or pathway that their identifiers have in BiGG, VMH, KEGG or MetaCyc, so a group may be only a fragment of its pathway.
Identifiers like pasa:BAOM_4979 are KEGG genes, often of other species, which seem to stand in for this genome's matching genes.

1. 2-Aminoadipic Aminotransferase, EC 2.6.1.39
   L-2-Aminoadipate + 2-Oxoglutarate <=> 2-Oxoadipate + L-Glutamate  (cytosol)
   Genes: pasa:BAOM_4979 or abao:BEQ56_09255 or sti:Sthe_2225 or mts:MTES_1307 or cfm:BJL90_18620

2. N-Succinyl-L-2,6-Diaminoheptanedioate:2-Oxoglutarate Amino-Transferase, EC 2.6.1.17
   2-Oxoglutarate + N-Succinyl-L-2,6-diaminopimelate <=> L-Glutamate + N-Succinyl-L-2-amino-6-oxopimelate  (cytosol)
   Genes: ccn:H924_03915 or cef:CE1529 or crd:CRES_0728

3. Succinyl-Coa:2,3,4,5-Tetrahydropyridine-2,6-Dicarboxylate N-Succinyltransferase, EC 2.3.1.117
   tetrahydrodipicolinate + H2O + Succinyl-CoA <=> N-Succinyl-L-2-amino-6-oxopimelate + CoA  (cytosol)
   Genes: cef:CE1165 or ccn:H924_05210

4. (S)-2,3,4,5-tetrahydropyridine-2,6-dicarboxylate:NAD(P)+ oxidoreductase, EC 1.3.1.26
   NAD + tetrahydrodipicolinate <=> Dihydrodipicolinate + NADH + H+  (cytosol)
   Genes: cdx:CDES_08835

5. (S)-2,3,4,5-tetrahydropyridine-2,6-dicarboxylate:NAD(P)+ oxidoreductase, EC 1.3.1.26
   NADP + tetrahydrodipicolinate <=> NADPH + H+ + Dihydrodipicolinate  (cytosol)
   Genes: cdx:CDES_08835

6. N-Succinyl-LL-2,6-diaminoheptanedioate amidohydrolase, EC 3.5.1.18
   N-Succinyl-L-2,6-diaminopimelate + H2O <=> LL-2,6-Diaminopimelate + Succinate  (cytosol)
   Genes: acia:SE86_04935 or sgg:SGGBAA2069_c18030 or htq:FRZ44_37310 or ccn:H924_05225

7. DAPE, EC 5.1.1.7
   LL-2,6-Diaminopimelate <=> meso-2,6-Diaminopimelate  (cytosol)
   Genes: ccn:H924_08150

8. Udp-N-Acetylmuramoyl-L-Alanyl-D-Glutamate:(L)-Meso-2,6-Diaminoheptanedioate Gamma-Ligase (Adp-Forming), EC 6.3.2.13
   meso-2,6-Diaminopimelate + UDP-N-acetylmuramoyl-L-alanyl-D-glutamate + ATP => UDP-N-acetylmuramoyl-L-alanyl-D-gamma-glutamyl-meso-2-6-diaminopimelate + ADP + Phosphate + H+  (cytosol)
   Genes: cef:CE2058

9. UDP-N-acetylmuramoyl-L-alanyl-D-glutamyl-meso-2,6-diaminopimeloyl-D-alanyl-D-alanine synthetase, EC 6.3.2.10, 6.3.2.15
   Ala-Ala + UDP-N-acetylmuramoyl-L-alanyl-D-gamma-glutamyl-meso-2-6-diaminopimelate + ATP <=> UDP-N-acetylmuramoyl-L-alanyl-D-glutamyl-6-carboxy-L-lysyl-D-alanyl- D-alanine + ADP + Phosphate + H+  (cytosol)
   Genes: slac:SKTS_14590 or cef:CE2057 or halk:CUU95_12670 or thu:AC731_011185 or hmo:HM1_1592

10. DAP-decarboxylase, EC 4.1.1.20
   H+ + meso-2,6-Diaminopimelate => L-Lysine + CO2  (cytosol)
   Genes: ccn:H924_00285 or cmd:B841_09280 or caer:CSV91_01285 or cgj:AR0_06400

11. meso-2,6-diaminoheptanedioate:NADP+ oxidoreductase (deaminating), EC 1.4.1.16
   H2O + NADP + meso-2,6-Diaminopimelate <=> L-2-Amino-6-oxopimelate + NADPH + NH3 + H+  (cytosol)
   Genes: cef:CE2498